Clusters of the STRING functional association network
Organism: Nelumbo nucifera

K(+) efflux antiporter 4/5/6-like, and Regulation of pH: LOC104586003, LOC104600755, LOC104609420, LOC104610869, LOC104604393
Mixed, incl. Mechanosensitive ion channel, and Dienelactone hydrolase: LOC104588030, LOC104588300, LOC104589419, LOC104589017, LOC104591447, LOC104591495, LOC104593374, LOC104589651, LOC104592562, LOC104593323, LOC104598624, LOC104595491, LOC104596366, LOC104596977, LOC104601063, LOC104603682, LOC104604328, LOC104603153, LOC104607647, LOC104607626, LOC104608296, LOC104607648, LOC104611524, LOC104612468, LOC104609347, LOC104611915, LOC104609372, LOC104610281, LOC104612886, LOC104613025, LOC104612885, LOC104612207, LOC109115881
Mechanosensitive ion channel, and Histone demethylation: LOC104588030, LOC104591447, LOC104593374, LOC104589651, LOC104595491, LOC104596366, LOC104603682, LOC104604328, LOC104603153, LOC104611524, LOC104612468, LOC104609347, LOC104611915, LOC104610281, LOC104612886, LOC104612885, LOC104612207
Mechanosensitive ion channel: LOC104593374, LOC104595491, LOC104596366, LOC104603682, LOC104604328, LOC104611524, LOC104609347, LOC104611915, LOC104612886, LOC104612207
Ankyrin repeat protein SKIP35, and Mechanosensitive ion channel MscS-like, plants/fungi: LOC104593374, LOC104596366, LOC104603682, LOC104604328, LOC104612207
Histone demethylation, and Ion channel CASTOR/POLLUX/SYM8-like: LOC104588030, LOC104591447, LOC104589651, LOC104603153, LOC104612468, LOC104610281
Mixed, incl. Dienelactone hydrolase, and PRC1 complex: LOC104588300, LOC104589419, LOC104589017, LOC104591495, LOC104592562, LOC104593323, LOC104598624, LOC104596977, LOC104601063, LOC104607647, LOC104607626, LOC104608296, LOC104607648, LOC104609372, LOC104613025, LOC109115881
Mixed, incl. Dienelactone hydrolase, and TP53 Regulates Transcription of Genes Involved in Cytochrome C Release: LOC104588300, LOC104589017, LOC104596977, LOC104601063, LOC104607647, LOC104607626, LOC104608296, LOC104607648, LOC104609372, LOC104613025
Dienelactone hydrolase, and Josephin domain DUBs: LOC104588300, LOC104589017, LOC104596977, LOC104608296, LOC104607648
Mixed, incl. PRC1 complex, and Regulation of cell cycle checkpoint: LOC104589419, LOC104591495, LOC104592562, LOC104593323, LOC104598624, LOC109115881
Mixed, incl. Cation/H+ exchanger, and Zinc finger, RING-H2-type: LOC104586830, LOC104589180, LOC104585925, LOC104589236, LOC104586831, LOC104593492, LOC104594231, LOC104595782, LOC104595663, LOC104599062, LOC104600791, LOC104597266, LOC104599467, LOC104597745, LOC104597879, LOC104601845, LOC104602688, LOC104606168, LOC104606609, LOC104603876, LOC104608839, LOC104608915, LOC104612018, LOC104608638, LOC104612232, LOC104612957, LOC104597352, LOC109114529, LOC104597357, LOC104599902, LOC104610330, LOC104585658
Cation/H+ exchanger, and CRIB domain-containing protein RIC1-like: LOC104586830, LOC104585925, LOC104589236, LOC104586831, LOC104594231, LOC104600791, LOC104597745, LOC104602688, LOC104606609, LOC104603876, LOC104612232, LOC104597352, LOC109114529, LOC104599902, LOC104610330, LOC104585658
Cation/H+ exchanger: LOC104585925, LOC104589236, LOC104597745, LOC104602688, LOC104603876, LOC104612232, LOC104597352, LOC109114529, LOC104610330, LOC104585658
Cation/H+ exchanger: LOC104597745, LOC104603876, LOC104612232, LOC104597352, LOC109114529
Mixed, incl. Cation/H+ exchanger, and Zinc finger, RING-H2-type: LOC104595663, LOC104599062, LOC104597266, LOC104599467, LOC104597879, LOC104601845, LOC104606168, LOC104608839, LOC104608915, LOC104612018, LOC104608638, LOC104612957, LOC104597357
Universal stress protein A family, and Cation/H+ exchanger: LOC104599062, LOC104597266, LOC104601845, LOC104606168, LOC104612018
Zinc finger, RING-H2-type, and Response to UV-B: LOC104595663, LOC104599467, LOC104597879, LOC104608638, LOC104612957
Mixed, incl. DRM complex, and Nuclease-related domain: LOC104585635, LOC104587272, LOC104589187, LOC104587121, LOC104593766, LOC104593240, LOC104594488, LOC104595964, LOC104595635, LOC104602463, LOC104605734, LOC104603754, LOC104606117, LOC104609071, LOC104607902, LOC104608757, LOC104610382, LOC109115206
Mixed, incl. Modulation by host of viral process, and Dynamin central region: LOC104587272, LOC104589187, LOC104593240, LOC104595964, LOC104595635, LOC104602463, LOC104606117, LOC104607902, LOC104610382, LOC109115206
Dynamin central region, and K+ potassium transporter: LOC104589187, LOC104593240, LOC104607902, LOC104610382, LOC109115206
Cysteine-tRNA ligase, and Ribonuclease III, endonuclease domain superfamily: LOC104586616, LOC104593890, LOC104592543, LOC104600727, LOC104611547
DRM complex, and Heme oxygenase: LOC104587121, LOC104593766, LOC104594488, LOC104605734, LOC104603754, LOC104609071
Mixed, incl. Cytochrome c oxidase subunit VII, and Forkhead associated domain: LOC104586174, LOC104589174, LOC104590464, LOC104588687, LOC104594298, LOC104591527, LOC104597104, LOC104593068, LOC104596687, LOC104601419, LOC104602102, LOC104601113, LOC104601112, LOC104604895, LOC104607049, LOC104611539, LOC104600292
Mixed, incl. Cleavage inducing molecular chaperone, and Forkhead associated domain: LOC104586174, LOC104589174, LOC104590464, LOC104588687, LOC104594298, LOC104596687, LOC104601419, LOC104604895
Cytochrome c oxidase subunit VII, and Ribosomal protein S6, plastid/chloroplast: LOC104591527, LOC104597104, LOC104601113, LOC104607049, LOC104611539
Zinc finger C2H2 superfamily, and Citrate transmembrane transporter activity: LOC104587769, LOC104589605, LOC104585596, LOC104587467, LOC104587328, LOC104594341, LOC104594342, LOC104594613, LOC104595862, LOC104597495, LOC104597423, LOC104598029, LOC104597603, LOC104597985, LOC104598518, LOC104598629, LOC104594947, LOC104598750, LOC104596971, LOC104597112, LOC104599286, LOC104597113, LOC104597425, LOC104601104, LOC104598743, LOC104599524, LOC104602947, LOC104603031, LOC104604579, LOC104601105, LOC104601724, LOC104602351, LOC104606473, LOC104607276, LOC104609014, LOC104609872, LOC104608074, LOC104611394, LOC104613008, LOC104613011, LOC104613177, LOC104610368, LOC104613485, LOC104611681, LOC104612312, LOC104597422
Zinc finger C2H2 superfamily, and Apoptosis inhibitory 5: LOC104589605, LOC104585596, LOC104587467, LOC104594341, LOC104594342, LOC104594613, LOC104595862, LOC104597495, LOC104597603, LOC104597985, LOC104598518, LOC104598629, LOC104594947, LOC104598750, LOC104596971, LOC104597112, LOC104599286, LOC104598743, LOC104599524, LOC104601105, LOC104601724, LOC104602351, LOC104606473, LOC104607276, LOC104609014, LOC104608074, LOC104611394, LOC104613177, LOC104610368, LOC104613485, LOC104612312
Mixed, incl. Zinc finger protein ZAT1/4/9, and C2H2-type zinc-finger protein AZF1/2/3-like: LOC104589605, LOC104585596, LOC104594341, LOC104594342, LOC104594613, LOC104595862, LOC104597495, LOC104597985, LOC104598518, LOC104594947, LOC104598750, LOC104596971, LOC104599286, LOC104601724, LOC104602351, LOC104606473, LOC104607276, LOC104608074, LOC104611394, LOC104610368
Mixed, incl. C2H2-type zinc-finger protein AZF1/2/3-like, and Methyl jasmonate esterase activity: LOC104589605, LOC104594341, LOC104594342, LOC104594613, LOC104595862, LOC104597985, LOC104594947, LOC104598750, LOC104599286, LOC104606473, LOC104607276, LOC104611394, LOC104610368
C2H2-type zinc-finger protein AZF1/2/3-like, and Trichoblast maturation: LOC104594342, LOC104597985, LOC104598750, LOC104606473, LOC104610368
Mixed, incl. Methyl jasmonate esterase activity, and Ethylene-responsive transcription factor: LOC104589605, LOC104594613, LOC104595862, LOC104594947, LOC104599286
Mixed, incl. Zinc finger protein ZAT1/4/9, and Phagocytic vesicle: LOC104585596, LOC104597495, LOC104598518, LOC104596971, LOC104601724, LOC104602351, LOC104608074
Mixed, incl. Sigma-70 region 3, and Peptidyl-tRNA hydrolase: LOC104586346, LOC104588628, LOC104589585, LOC104588619, LOC104593402, LOC104588919, LOC104598252, LOC104599174, LOC104598793, LOC104603013, LOC104599514, LOC104602455, LOC104603917, LOC104603972, LOC104601502, LOC104606336, LOC104608997, LOC104611706, LOC104612638, LOC104610327
Apoptosis inhibitory 5, and 5 nucleotidase family: LOC104598629, LOC104598743, LOC104599524, LOC104613177, LOC104612312
Sigma-70 region 3, and Peptide chain release factor: LOC104586346, LOC104589585, LOC104593402, LOC104598252, LOC104603917, LOC104603972, LOC104606336
Mixed, incl. Citrate transmembrane transporter activity, and Protein SENSITIVE TO PROTON RHIZOTOXICITY 1/2: LOC104587769, LOC104587328, LOC104597423, LOC104598029, LOC104597113, LOC104597425, LOC104601104, LOC104602947, LOC104603031, LOC104604579, LOC104609872, LOC104613008, LOC104613011, LOC104611681, LOC104597422
Protein SENSITIVE TO PROTON RHIZOTOXICITY 1/2, and Citrate transmembrane transporter activity: LOC104587328, LOC104598029, LOC104601104, LOC104604579, LOC104613008
Citrate transmembrane transporter activity, and Acylglycerol transport: LOC104587769, LOC104597423, LOC104597425, LOC104609872, LOC104613011, LOC104597422
Mixed, incl. Wound-induced protein WI12, and Inorganic H+ pyrophosphatase: LOC104588616, LOC104591250, LOC104592540, LOC104588605, LOC104596007, LOC104592561, LOC104597232, LOC104597350, LOC104598796, LOC104602680, LOC104605448, LOC104606627, LOC104607738, LOC104608813, LOC104612334, LOC104586384, LOC104589219
Uncharacterised conserved protein UCP031279, and ASC domain superfamily: LOC104591250, LOC104597232, LOC104605448, LOC104606627, LOC104608813
